Pathway: Two-component system - Photobacterium profundum
KEGG pathway ppr02020
Organism: Photobacterium profundum (Prokaryotes > Bacteria > other Gammaproteobacteria > Photobacterium)
Derived from the reference map by orthology, which does not show that the pathway is active here.
Class: Environmental Information Processing > Signal transduction

## Interactions and regulation (reference wiring, genes placed by orthology)
  Orthophosphate is linked to STM0398 (relation type not given).
  STM0398 activates STY0432 by phosphorylation.
  STY0432 induces expression of CSAP.
  Nitrate/Nitrite is linked to T0379 (relation type not given).
  T0379 activates PM1810 by phosphorylation.
  Magnesium cation is linked to SO1945 (relation type not given).
  SO1945 activates T1689 by phosphorylation.
  T1689 induces expression of T1016.
  Polymyxin B is linked to SO1945 (relation type not given).
  Potassium cation is linked to ECS4246 (relation type not given).
  ECS4246 activates Y3916 by phosphorylation.
  D-Glucose 6-phosphate is linked to UHPC (relation type not given).
  UHPC activates UHPB.
  UHPB activates YPO1576 by phosphorylation.
  YPO1576 induces expression of MW0197.
  L-Fucose is linked to ECS4605 (relation type not given).
  ECS4605 activates UHPA by phosphorylation.
  PLU4795/VPA0149 activates PLU4794/Y0067/YPO0074 by phosphorylation.
  PLU4794/Y0067/YPO0074 induces expression of Y0137.
  CSRA induces expression of STM2958.
  STM2958 activates Y2443 by phosphorylation.
  Copper is linked to VV20992/PBPRA1000 [cusS] (relation type not given).
  VV20992/PBPRA1000 [cusS] activates IRLR/RS00367 by phosphorylation.
  IRLR/RS00367 induces expression of VV20850, PBPRA1004 [cusB] and S0490.
  Trimethylamine N-oxide is linked to VVA0633/PBPRB0026 [torS] (relation type not given).
  VVA0633/PBPRB0026 [torS] activates S1065 by phosphorylation.
  S1065 induces expression of STM3823/S1066/T3695, STY3956/T3696/TORA and TORD.
  Ubiquinone/Menaquinone/2-Demethylmenaquinone inhibits PLU4008.
  PLU4008 activates SO3988 by phosphorylation.
  Citrate is linked to STY0674 (relation type not given).
  STY0674 activates STY0675 by phosphorylation.
  STY0675 induces expression of STM0624, STY0671, CITF, STY0669 and STY0072.
  Pyruvate activates Z3303.
  Z3303 activates VV0691 by phosphorylation.
  Pyruvate activates YPDA.
  YPDA activates TTE0870 by phosphorylation.
  TTE0870 induces expression of YHJX.

## Genes
  STM0398 (PBPRA0722): putative histidine protein kinase PhoR [K07636; EC 2.7.13.3]
  STY0432 (PBPRA0721): putative DNA-binding response regulator PhoB [K07657]
  CSAP (PBPRB0359): hypothetical alkaline phosphatase [K01077; EC 3.1.3.1]
  YPO3203 (PBPRA0723): putative phosphate-binding protein [K02040]
  PSTS (PBPRA1394): putative phosphate ABC transporter, periplasmicphosphate-binding protein [K02040]
  PSTS (PBPRB0883): hypothetical ABC transporter, periplasmic substrate-binding protein [K02040]
  SO1945 (PBPRA2422): hypothetical sensor protein PhoQ [K07637; EC 2.7.13.3]
  T1689 (PBPRA2421): putative transcriptional regulatory protein PhoP [K07660]
  T1016 (PBPRB0172): putative membrane protein [K07790]
  ECS4246 (PBPRA0185): putative sensor outer membrane protein EnvZ [K07638; EC 2.7.13.3]
  Y3916 (PBPRA0184): putative transcriptional regulator OmpR [K07659]
  PLU4795 (PBPRA0230): Putative sensor protein CpxA [K07640; EC 2.7.13.3]
  VPA0149 (PBPRB0701): hypothetical two-component system sensor kinase [K07640; EC 2.7.13.3]
  PLU4794 (PBPRA0231): hypothetical transcriptional regulator CpxR [K07662]
  Y0067 (PBPRA0232): putative transcriptional regulator CpxR [K07662]
  YPO0074 (PBPRB0700): putative transcriptional regulator CpxR [K07662]
  Y0137 (PBPRA3240): putative DegQ serine protease [K04771; EC 3.4.21.107]
  VV20992 (PBPRA0987): hypothetical two component sensor protein [K07644; EC 2.7.13.3]
  PBPRA1000: hypothetical signal transduction protein [K07644; EC 2.7.13.3]
  IRLR (PBPRA0986): Putative two component response regulator transcription regulator protein [K07665]
  RS00367 (PBPRA1001): Putative transcriptionalregulator [K07665]
  VV20850 (PBPRA1005): hypothetical outer membrane cation efflux protein [K07796]
  PBPRA1004: putative cation efflux system transmembrane protein [K07798]
  S0490 (PBPRA1003): putative cation efflux system transmembrane protein [K07787]
  PBPRA0041: Hypothetical flagellin type [K02406]
  VV0971 (PBPRA0912): putative flagellin [K02406]
  VV0974 (PBPRA0913): putative flagellin [K02406]
  PSPTO197 (PBPRA0047): Hypothetical flagellar-specific transcription initiation factor sigma, LafS [K02405]
  PSPTO197 (PBPRA0939): Putative flagellar-specific RNA polymerase sigma factor, FliA [K02405]
  PA4954 (PBPRA0048): Hypothetical MotA flagellar motor transmembrane protein [K02556]
  RB9269 (PBPRA0808): putative sodium-driven polar flagellar protein MotA [K02556]
  Z0841 (PBPRB0327): putative transcriptional regulatory protein KdpE [K07667]
  VVA0633 (PBPRA1232): Hypothetical sensor protein TorS [K07647; EC 2.7.13.3]
  PBPRB0026: hypothetical sensor protein TorS [K07647; EC 2.7.13.3]
  S1065 (PBPRA1497): Putative DNA-binding response regulator TorR [K07772]
  S1065 (PBPRB0025): hypothetical DNA-binding response regulatorTorR [K07772]
  STM3823 (PBPRA1468): putative cytochrome c-type protein TorC [K03532]
  S1066 (PBPRA1496): hypothetical trimethylamine N-oxide reductase,cytochrome c-type subunit [K03532]
  T3695 (PBPRA2364): putative cytochrome c-type protein TorC [K03532]
  STY3956 (PBPRA1467): putative trimethylamine-N-oxide reductase [K07811; EC 1.7.2.3]
  T3696 (PBPRA1495): putative trimethylamine-N-oxide reductase 1 precursor [K07811; EC 1.7.2.3]
  TORA (PBPRA2363): putative trimethylamine-N-oxide reductase [K07811; EC 1.7.2.3]
  TORD (PBPRA1494): putative torD protein [K03533]
  PLU4008 (PBPRA0545): putative sensor histidine kinase FexB [K07648; EC 2.7.13.3]
  SO3988 (PBPRA0547): putative aerobic respiration control protein FexA [K07773]
  RB0030 (PBPRA2756): putative tricarboxylic transport TctA [K07793]
  VV1523 (PBPRA2755): putative tricarboxylic transport TctB [K07794]
  VP1651 (PBPRA2754): putative tricarboxylic transport TctC [K07795]
  RSC0371 (PBPRA0173): hypothetical cytochrome c oxidase assembly protein [K02259; EC 1.17.99.9]
  VV0011 (PBPRA0008): Putative DnaA chromosomal replication initiator protein [K02313]
  STY0674 (PBPRA2300): putative sensor kinase citA [K07700; EC 2.7.13.3]
  STY0675 (PBPRA2301): putative transcriptional regulator CitB [K07702]
  STM0624 (PBPRA2295): hypothetical citrate (pro-3S)-lyase ligase [K01910; EC 6.2.1.22]
  STY0671 (PBPRA2293): putative citrate lyase, beta subunit [K01644; EC 4.1.3.34]
  CITF (PBPRA2292): putative citrate lyase, alpha subunit [K01643; EC 2.8.3.10]
  STY0669 (PBPRA2291): hypothetical citX protein; apo-citrate lyase phosphoribosyl-dephospho-CoA transferase [K05964; EC 2.7.7.61]
  STY0072 (PBPRA2290): hypothetical citG protein [K05966; EC 2.4.2.52]
  STM4301 (PBPRA1178): putative anaerobic C4-dicarboxylate transporter [K07792]
  VPA0981 (PBPRB0324): putative anaerobic C4-dicarboxylate membranetransporter protein (dcuB) [K07792]
  STM1566 (PBPRA1997): putative malate oxidoreductase [K00027; EC 1.1.1.38]
  PLU1546 (PBPRB0396): hypothetical malate oxidoreductase [K00027; EC 1.1.1.38]
  T1481 (PBPRB1354): putative malate oxidoreductase [K00027; EC 1.1.1.38]
  Z3303 (PBPRA3027): hypothetical LytS, regulator of cell autolysis [K27882; EC 2.7.13.3]
  VV0691 (PBPRA3035): putative response regulator [K27883]
  YPDA (PBPRB1912): hypothetical sensor protein [K27884; EC 2.7.13.3]
  TTE0870 (PBPRB1914): hypothetical 2-component transcriptional regulator [K27885]
  YHJX (PBPRB1915): putative resistance protein, yhjX [K08177]
  T0379 (PBPRA0850): hypothetical nitrate/nitrite sensor protein NarQ [K07674; EC 2.7.13.3]
  PM1810 (PBPRA0849): putative nitrate/nitrite response regulator protein [K07685]
  S4577 (PBPRA3378): putative Succinate dehydrogenase/fumarate reductase, flavoprotein subunit [K00244; EC 1.3.5.1]
  T4394 (PBPRA3379): putative fumarate reductase, iron-sulfur protein [K00245; EC 1.3.5.1]
  FRDC (PBPRA3380): putative fumarate reductase [K00246]
  VV3100 (PBPRA3381): putative fumarate reductase [K00247]
  UHPC (PBPRA2345): putative UhpC, sugar phosphate permease [K07783]
  UHPC (PBPRB0376): putative regulatory protein UhpC [K07783]
  UHPB (PBPRA2346): putative UhpB, Signal transduction histidine kinase, glucose-6-phosphate specific [K07675; EC 2.7.13.3]
  YPO1576 (PBPRA2347): putative response regulator (repressor) in two-component regulatory system with UhpB (LuxR/UhpA family) [K07686]
  MW0197 (PBPRA2348): putative sugar phosphate permease [K07784]
  ECS4605 (PBPRB0377): hypothetical signal transduction histidine kinase [K20263; EC 2.7.13.3]
  UHPA (PBPRB0378): putative transcriptional regulator UhpA [K20264]
  STM2958 (PBPRA3084): putative sensor histidine kinase/response regulator [K07678; EC 2.7.13.3]
  Y2443 (PBPRA2238): putative transcriptional regulator, LuxR family [K07689]
  CSRA (PBPRA3065): putative carbon storage regulator [K03563]
  PBPRB0809: hypothetical beta-lactamase-like protein [K01467; EC 3.5.2.6]
